Organism: Mycolicibacterium celeriflavum. Proteins placed by automatic annotation (unreviewed entries).

Member: glucosamine-1-phosphate N-acetyltransferase (EC 2.3.1.157); UDP-N-acetylglucosamine diphosphorylase (EC 2.7.7.23). Genes: glmU (MCEL_42920, A0A1X0BR69)
  alpha-D-glucosamine 1-phosphate + acetyl-CoA = N-acetyl-alpha-D-glucosamine 1-phosphate + CoA + H(+) [RHEA:13725]
  N-acetyl-alpha-D-glucosamine 1-phosphate + UTP + H(+) = UDP-N-acetyl-alpha-D-glucosamine + diphosphate [RHEA:13509]

Pathway: LPS lipid A biosynthesis (bacterial outer membrane biogenesis) in Mycolicibacterium celeriflavum.
